Tetrahydrofolate interconversion in Candidatus Moduliflexus flocculans

Class: One-carbon metabolism. Proteins placed by automatic annotation (unreviewed entries).

Member: methylenetetrahydrofolate reductase (NADH) (EC 1.5.1.54); methylenetetrahydrofolate reductase [NAD(P)H] (EC 1.5.1.20). Genes: U14_02918 (A0A081BMQ7)
  (6S)-5-methyl-5,6,7,8-tetrahydrofolate + NAD(+) = (6R)-5,10-methylene-5,6,7,8-tetrahydrofolate + NADH + H(+) [RHEA:19821]
Member: methylenetetrahydrofolate dehydrogenase (NADP(+)) (EC 1.5.1.5); methenyltetrahydrofolate cyclohydrolase (EC 3.5.4.9). Genes: folD (U14_03877, A0A081BQF9), folD (U14_04540, A0A0S6W481)
  (6R)-5,10-methylene-5,6,7,8-tetrahydrofolate + NADP(+) = (6R)-5,10-methenyltetrahydrofolate + NADPH [RHEA:22812]
  (6R)-5,10-methenyltetrahydrofolate + H2O = (6R)-10-formyltetrahydrofolate + H(+) [RHEA:23700]
